FAD biosynthesis in Vallitalea guaymasensis

Class: Cofactor biosynthesis. Proteins placed by automatic annotation (unreviewed entries).

Sub-pathway: FAD from FMN
Step 1 of 1: FAD synthase (EC 2.7.7.2); riboflavin kinase (EC 2.7.1.26). Genes: HYG85_24150 (A0A8J8MFI1)
  FMN + ATP + H(+) = FAD + diphosphate [RHEA:17237]
  riboflavin + ATP = FMN + ADP + H(+) [RHEA:14357]
